Pathway: Cationic antimicrobial peptide (CAMP) resistance - Herbaspirillum rubrisubalbicans
KEGG pathway hrb01503
Organism: Herbaspirillum rubrisubalbicans (Prokaryotes > Bacteria > Betaproteobacteria > Herbaspirillum)
The steps and any description are KEGG's general ones. This genome's genes are matched to them by orthology.
Class: Human Diseases > Drug resistance: antimicrobial

Interactions and regulation (reference wiring, genes placed by orthology)
Key: -> activation, -| inhibition, => induced expression, =| repressed expression, --- binding, -+- dissociation, ..> indirect effect, -/- lost interaction, ... state change.
acrA group (acrA, Hrubri_1171 [acrA], Hrubri_4548 [acrA], Hrubri_4553 [acrA]) --- acrB group (acrB, Hrubri_1172 [acrB], Hrubri_4547 [acrB], Hrubri_4554 [acrB])
the complex of acrA group + acrB group --- tolC
lpxA -> KDO2-lipid A

Genes
pmrF (Hrubri_1968): polymixin resistance glycosyltransferase transmembrane protein [K10012; EC 2.4.2.53]
Hrubri_1965: xylanase/chitin deacetylase protein [K13014; EC 3.5.1.-]
amiC (Hrubri_0706): N-acetylmuramoyl-l-alanine amidase protein [K01448; EC 3.5.1.28]
degQ (Hrubri_1816): periplasmic trypsin-like serine protease, containing C-terminal PDZ domain protein [K04771; EC 3.4.21.107]
degQ (Hrubri_4333): periplasmic trypsin-like serine endoprotease [K04771; EC 3.4.21.107]
Hrubri_4281: thiol:disulfide interchange signal peptide protein [K03673; EC 1.8.4.15]
ppiB1 (Hrubri_1748): peptidyl-prolyl cis-trans isomerase (rotamase) - cyclophilin family protein [K03767; EC 5.2.1.8]
acrA (Hrubri_0482): acriflavin resistance lipoprotein A protein [K03585]
Hrubri_1171: multidrug efflux system transporter AcrA-like protein [K03585]
Hrubri_4548: RND family efflux transporter MFP subunit [K03585]
Hrubri_4553: efflux transport, RND family, MFP subunit protein [K03585]
acrB (Hrubri_0481): acriflavin resistance transmembrane protein [K18138]
Hrubri_1172: cation/multidrug efflux pump protein [K18138]
Hrubri_4547: cation/multidrug efflux pump protein [K18138]
Hrubri_4554: cation/multidrug efflux pump protein [K18138]
tolC (Hrubri_2897): outer membrane channel lipoprotein [K12340]
tolC (Hrubri_2901): outer membrane channel lipoprotein [K12340]
tolC (Hrubri_3477): Outer membrane efflux channel lipoprotein, type I secretion system [K12340]
lpxA (Hrubri_2071): acyl-[acyl-carrier-protein]-UDP-N-acetylglucosamine O-acyltransferase protein [K00677; EC 2.3.1.129]
